One subsystem of Chlorella Ohadii GEM (fayazsoleymani/c_ohadii_GEM), a genome-scale metabolic model of Chlorella ohadii: 3 reactions and 4 genes.

1. tryptophan decarboxylase;L-tryptophan decarboxylase, EC 4.1.1.28, 4.1.1.105
   L-tryptophan + H+ → CO2 + tryptamine  (cytoplasm)
   Genes: KAI7835366.1
   KEGG R00685

2. iridoid synthase;(S)-8-oxocitronellyl enol synthase, EC 1.3.1.122
   (6E)-8-oxogeranial + H+ + NADH-P-OR-NOP → (S)-8-oxocitronellyl enol + NAD-P-OR-NOP  (endoplasmicReticulum)
   Genes: KAI7841239.1

3. NADPH-10-oxogeraniol dehydrogenase
   (6E)-8-hydroxygeraniol + NADP+ → (6E)-8-oxogeraniol + NADPH + H+  (cytoplasm)
   Genes: KAI7835473.1 or KAI7844740.1
   KEGG R08499

Genes: KAI7835366.1, KAI7841239.1, KAI7835473.1, KAI7844740.1

Subsystem: secologanin and strictosidine biosynthesis